MapMan bin: RNA processing > RNA surveillance > mRNA deadenylation-dependent decay > mRNA decapping complex > regulatory component DCP1
Species: Sorghum bicolor
Database: MapMan bin assignment (PLAZA 5.0)
Identifier: 16.4.2.2.1
Parent bin: RNA processing > RNA surveillance > mRNA deadenylation-dependent decay > mRNA decapping complex

Genes assigned to this bin (4):
- LOC110429749 (mRNA-decapping enzyme-like protein)
- LOC8080187 (mRNA-decapping enzyme-like protein)
- LOC8081821 (mRNA-decapping enzyme-like protein)
- Sobic.005G041150
